# Propanoate metabolism - Perca flavescens (yellow perch)
KEGG pathway pflv00640
Organism: Perca flavescens (yellow perch) (Eukaryotes > Animals > Fishes > other Teleostei)
Projected from a reference pathway through KEGG orthologs, so not all of it need apply to this organism.
Class: Metabolism > Carbohydrate metabolism

Propanoyl-CoA metabolism, propanoyl-CoA => succinyl-CoA (module M00741, complete in this genome)
1) Propanoyl-CoA => (S)-Methylmalonyl-CoA. ATP + Propanoyl-CoA + HCO3- <=> ADP + Orthophosphate + (S)-Methylmalonyl-CoA (R01859, EC 6.4.1.3). Catalysed by propionyl-CoA carboxylase alpha subunit: pcca (114572573); propionyl-CoA carboxylase beta subunit: pccb (114546474).
2) (S)-Methylmalonyl-CoA <=> (R)-Methylmalonyl-CoA. (R)-Methylmalonyl-CoA <=> (S)-Methylmalonyl-CoA (R02765, EC 5.1.99.1). Catalysed by methylmalonyl-CoA/ethylmalonyl-CoA epimerase: mcee (114560973).
3) (R)-Methylmalonyl-CoA <=> Succinyl-CoA (R00833, EC 5.4.99.2). Catalysed by methylmalonyl-CoA mutase: mmut (114573120).

Malonate semialdehyde pathway, propanoyl-CoA => acetyl-CoA (module M00013, partly present)
1) Propanoyl-CoA <=> Propenoyl-CoA. Electron-transferring flavoprotein + Propanoyl-CoA <=> Reduced electron-transferring flavoprotein + Propenoyl-CoA (R04432, EC 1.3.8.1). Catalysed by butyryl-CoA dehydrogenase: acads (114571040). Alternatively: Propanoyl-CoA + Oxygen <=> Propenoyl-CoA + Hydrogen peroxide (R12356, EC 1.3.3.6). Catalysed by acyl-CoA oxidase: 114545697, 114545823, acox1 (114565083).
2) Propenoyl-CoA <=> 3-Hydroxypropionyl-CoA. 3-Hydroxypropionyl-CoA <=> Propenoyl-CoA + H2O (R03045, EC 4.2.1.17). Catalysed by enoyl-CoA hydratase: echs1 (114572132); enoyl-CoA hydratase / 3-hydroxyacyl-CoA dehydrogenase / 3,2-trans-enoyl-CoA isomerase: ehhadh (114563758); enoyl-CoA hydratase / long-chain 3-hydroxyacyl-CoA dehydrogenase: hadhab (114547202), hadhaa (114573387).
3) 3-Hydroxypropionyl-CoA => 3-Hydroxypropanoate. 3-Hydroxypropanoate + CoA <=> 3-Hydroxypropionyl-CoA + H2O (R03158, EC 3.1.2.4). Catalysed by 3-hydroxyisobutyryl-CoA hydrolase: hibch (114564164).
4) 3-Hydroxypropanoate <=> 3-Oxopropanoate. Reaction R01608. No gene is listed for this step.
5) 3-Oxopropanoate => Acetyl-CoA. 3-Oxopropanoate + CoA + NAD+ <=> Acetyl-CoA + CO2 + NADH + H+ (R00705, EC 1.2.1.18, 1.2.1.27). Catalysed by malonate-semialdehyde dehydrogenase (acetylating) / methylmalonate-semialdehyde dehydrogenase: aldh6a1 (114546371), 114573074. Alternatively: 3-Oxopropanoate + CoA + NADP+ <=> Acetyl-CoA + CO2 + NADPH + H+ (R00706, EC 1.2.1.18). Catalysed by malonate-semialdehyde dehydrogenase (acetylating) / methylmalonate-semialdehyde dehydrogenase: aldh6a1, 114573074.

Further reactions
  Propanoyl-CoA <=> Propionyladenylate. Propionyladenylate + CoA <=> AMP + Propanoyl-CoA (R00926, EC 6.2.1.1, 6.2.1.17). Catalysed by acetyl-CoA synthetase: acss2l (114565372), acss2 (114559076), acss1 (114572202), 114573549; propionyl-CoA synthetase: acss3 (114550323).
  Propionyladenylate <=> Propanoate. ATP + Propanoate <=> Diphosphate + Propionyladenylate (R01354, EC 6.2.1.1, 6.2.1.17). Catalysed by acetyl-CoA synthetase: acss2l, acss2, acss1, 114573549; propionyl-CoA synthetase: acss3.
  Thiamin diphosphate + 2-Oxobutanoate => 2-(alpha-Hydroxypropyl)thiamine diphosphate. 2-Oxobutanoate + Thiamin diphosphate <=> 2-(alpha-Hydroxypropyl)thiamine diphosphate + CO2 (R10996, EC 1.2.4.4). Catalysed by 2-oxoisovalerate dehydrogenase E1 component subunit alpha: bckdha (114553331); 2-oxoisovalerate dehydrogenase E1 component subunit beta: bckdhb (114557978).
  2-(alpha-Hydroxypropyl)thiamine diphosphate + Enzyme N6-(lipoyl)lysine <=> Enzyme N6-(S-propyldihydrolipoyl)lysine + Thiamin diphosphate (R10997, EC 1.2.4.4). Catalysed by 2-oxoisovalerate dehydrogenase E1 component subunit alpha: bckdha; 2-oxoisovalerate dehydrogenase E1 component subunit beta: bckdhb.
  Enzyme N6-(S-propyldihydrolipoyl)lysine => Enzyme N6-(dihydrolipoyl)lysine + Propanoyl-CoA. Propanoyl-CoA + Enzyme N6-(dihydrolipoyl)lysine <=> CoA + Enzyme N6-(S-propyldihydrolipoyl)lysine (R10998, EC 2.3.1.168). Catalysed by 2-oxoisovalerate dehydrogenase E2 component (dihydrolipoyl transacylase): dbt (114551463), 114551500.
  Enzyme N6-(dihydrolipoyl)lysine => Enzyme N6-(lipoyl)lysine. Enzyme N6-(dihydrolipoyl)lysine + NAD+ <=> Enzyme N6-(lipoyl)lysine + NADH + H+ (R07618, EC 1.8.1.4). Catalysed by dihydrolipoyl dehydrogenase: dld (114559619).
  beta-Alanine <=> 3-Oxopropanoate. beta-Alanine + 2-Oxoglutarate <=> 3-Oxopropanoate + L-Glutamate (R00908, EC 2.6.1.19). Catalysed by 4-aminobutyrate aminotransferase / (S)-3-amino-2-methylpropionate transaminase: abat (114570139).
  Acetyl-CoA => Malonyl-CoA. ATP + Acetyl-CoA + HCO3- <=> ADP + Orthophosphate + Malonyl-CoA (R00742, EC 6.4.1.2). Catalysed by acetyl-CoA carboxylase / biotin carboxylase 2: acacb (114555987); acetyl-CoA carboxylase / biotin carboxylase 1: acaca (114567244).
  Malonyl-CoA => Acetyl-CoA. Malonyl-CoA <=> Acetyl-CoA + CO2 (R00233, EC 4.1.1.9). Catalysed by malonyl-CoA decarboxylase: mlycd (114560321).
  (S)-Methylmalonyl-CoA => Propanoyl-CoA. (S)-Methylmalonyl-CoA <=> Propanoyl-CoA + CO2 (R00923, EC 4.1.1.-). Catalysed by ethylmalonyl-CoA/methylmalonyl-CoA decarboxylase: echdc1 (114556750).
  (S)-Methylmalonate semialdehyde => Propanoyl-CoA. (S)-Methylmalonate semialdehyde + CoA + NAD+ <=> Propanoyl-CoA + CO2 + NADH + H+ (R00935, EC 1.2.1.27). Catalysed by malonate-semialdehyde dehydrogenase (acetylating) / methylmalonate-semialdehyde dehydrogenase: aldh6a1, 114573074.
  Succinate <=> Succinyl-CoA. GTP + Succinate + CoA <=> GDP + Orthophosphate + Succinyl-CoA (R00432, EC 6.2.1.4). Catalysed by succinyl-CoA synthetase alpha subunit: suclg1 (114568902); succinyl-CoA synthetase beta subunit: suclg2 (114554136), sucla2 (114551573).
  2-Hydroxybutanoic acid <=> 2-Oxobutanoate. 2-Hydroxybutanoic acid + NAD+ <=> 2-Oxobutanoate + NADH + H+ (R01000, EC 1.1.1.27). Catalysed by L-lactate dehydrogenase: ldha (114559658), 114559878, ldhba (114549906).

Compounds on the reference map, across all species
Acetyl-CoA; Succinate; Thiamin diphosphate; Malonyl-CoA; Succinyl-CoA; beta-Alanine; Propanoyl-CoA; 2-Oxobutanoate; Glycerone phosphate; Propanoate; (S)-Lactate; 3-Oxopropanoate; (S)-Lactaldehyde; Propanal; Acrylic acid; Methylglyoxal; Propane-1,2-diol; (S)-Methylmalonyl-CoA; Propynoate; Lactoyl-CoA; Propenoyl-CoA; 3-Hydroxypropanoate; (R)-Methylmalonyl-CoA; Methylmalonate; 2-Methylcitrate; beta-Alanyl-CoA; Propanoyl phosphate; (Z)-But-2-ene-1,2,3-tricarboxylate; (2S,3R)-3-Hydroxybutane-1,2,3-tricarboxylate; Hydroxyacetone; 3-Hydroxypropionyl-CoA; Propane-1-ol; Propionyladenylate; 2-Hydroxybutanoic acid; 3-Oxopropionyl-CoA; (S)-Methylmalonate semialdehyde; Enzyme N6-(lipoyl)lysine; Enzyme N6-(dihydrolipoyl)lysine; 2-(alpha-Hydroxypropyl)thiamine diphosphate; Enzyme N6-(S-propyldihydrolipoyl)lysine; 2-Methyl-trans-aconitate

Modules complete in this genome
  Propanoyl-CoA metabolism, propanoyl-CoA => succinyl-CoA (M00741)

Related pathways
  Glycolysis / Gluconeogenesis; Citrate cycle (TCA cycle); Glycine, serine and threonine metabolism; Cysteine and methionine metabolism; Valine, leucine and isoleucine degradation; beta-Alanine metabolism; Pyruvate metabolism; Pantothenate and CoA biosynthesis
